Organism: Pontivivens ytuae. Proteins placed by automatic annotation (unreviewed entries).

Sub-pathway: FAD from FMN
Step 1 of 1: FAD synthase (EC 2.7.7.2); riboflavin kinase (EC 2.7.1.26). Genes: I0K15_08760 (A0A7S9QE86)
  FMN + ATP + H(+) = FAD + diphosphate [RHEA:17237]
  riboflavin + ATP = FMN + ADP + H(+) [RHEA:14357]

Pathway: FAD biosynthesis (cofactor biosynthesis) in Pontivivens ytuae.
